4-amino-4-deoxy-alpha-L-arabinose undecaprenyl phosphate biosynthesis in Izhakiella capsodis

Class: Glycolipid biosynthesis. Proteins placed by automatic annotation (unreviewed entries).

Sub-pathway: 4-amino-4-deoxy-alpha-L-arabinose undecaprenyl phosphate from UDP-4-deoxy-4-formamido-beta-L-arabinose and undecaprenyl phosphate
Step 1 of 2: undecaprenyl-phosphate 4-deoxy-4-formamido-L-arabinose transferase (EC 2.4.2.53). Genes: arnC (SAMN05216516_11364, A0A1I5AXA3)
  UDP-4-deoxy-4-formamido-beta-L-arabinose + di-trans,octa-cis-undecaprenyl phosphate = 4-deoxy-4-formamido-alpha-L-arabinopyranosyl di-trans,octa-cis-undecaprenyl phosphate + UDP [RHEA:27722]
Step 2 of 2: 4-deoxy-4-formamido-L-arabinose-phosphoundecaprenol deformylase (EC 3.5.1.n3). Genes: arnD (SAMN05216516_11366, A0A1I5AXK4)
  4-deoxy-4-formamido-alpha-L-arabinopyranosyl di-trans,octa-cis-undecaprenyl phosphate + H2O = 4-amino-4-deoxy-alpha-L-arabinopyranosyl di-trans,octa-cis-undecaprenyl phosphate + formate [RHEA:27734]
